Predicted complex IL27RA-PRSS8-TMX4
Organism: Homo sapiens
Complex Portal accession: CPX-24854

Components:
- PRSS8 (Prostasin, UniProt Q16651)
- IL27RA (Interleukin-27 receptor subunit alpha, UniProt Q6UWB1)
- TMX4 (Thioredoxin-related transmembrane protein 4, UniProt Q9H1E5)

hu.MAP: huMAP3_11043.1
Evidence: machine learning method evidence used in automatic assertion (ECO:0008004)